# Cytoskeleton in muscle cells - Metarhizium acridum
KEGG pathway maw04820
Organism: Metarhizium acridum (Eukaryotes > Fungi > Ascomycetes > Sordariomycetes)
Genes are placed on KEGG's reference pathway by orthology. The organism may not use every step.
Class: Cellular Processes > Cell motility

[Genes]
AMD1_1 (19253385): AMP deaminase [K01490; EC 3.5.4.6]
J3458_000891 (19245874): sodium/potassium-transporting ATPase subunit alpha [K01539; EC 7.2.2.13]
J3458_012679 (19250945): sodium/potassium-transporting ATPase subunit alpha [K01539; EC 7.2.2.13]
ENO1 (19248905): enolase 1/2/3 [K01689; EC 4.2.1.11]
MYO1_3 (19249170): myosin heavy chain 9/10/11/14 [K10352]
CAP1 (19247820): F-actin-capping protein subunit alpha [K10364]
CAP2_1 (19248453): F-actin-capping protein subunit beta [K10365]
